superpathway of branched chain amino acid biosynthesis

Organism: Trifolium pratense
Source: RedcloverCyc enzyme list, placed on PMN pathways by enzyme name (computationally predicted pathway/genome database)

Identifier: BRANCHED-CHAIN-AA-SYN-PWY
Synonyms: superpathway of L-leucine, L-valine, and L-isoleucine biosynthesis
Pathway class: Proteinogenic Amino Acid Biosynthesis
Sub-pathways: L-valine biosynthesis; L-isoleucine biosynthesis I (from threonine); L-leucine biosynthesis
Linked pathways: L-threonine -> L-threonine biosynthesis
Evidence in the reference record: computational

Reaction steps:
[L-valine biosynthesis]
1. H+ + 2 pyruvate => (S)-2-acetolactate + CO2 (EC 2.2.1.6; ACETOLACTSYN-RXN)
   enzyme: acetolactate synthase, encoded by TP57577_TGAC_V2_GENE36762, TP57577_TGAC_V2_GENE14204, TP57577_TGAC_V2_GENE6794
2. (S)-2-acetolactate + NADPH + H+ => (2R)-2,3-dihydroxy-3-methylbutanoate + NADP+ (EC 1.1.1.86; ACETOLACTREDUCTOISOM-RXN)
   enzyme: (2R)-2,3-dihydroxy-3-methylbutanoate:NADP+ oxidoreductase (isomerizing), encoded by TP57577_TGAC_V2_GENE14245, TP57577_TGAC_V2_GENE8455, TP57577_TGAC_V2_GENE18322, TP57577_TGAC_V2_GENE24686, TP57577_TGAC_V2_GENE11127, TP57577_TGAC_V2_GENE11574
3. (2R)-2,3-dihydroxy-3-methylbutanoate => 3-methyl-2-oxobutanoate + H2O (EC 4.2.1.9; DIHYDROXYISOVALDEHYDRAT-RXN)
   enzyme: 2,3-dihydroxy-isovalerate dehydratase, encoded by TP57577_TGAC_V2_GENE30661, TP57577_TGAC_V2_GENE30672, TP57577_TGAC_V2_GENE16630, TP57577_TGAC_V2_GENE35859
4. L-glutamate + 3-methyl-2-oxobutanoate <=> L-valine + 2-oxoglutarate (EC 2.6.1.42; BRANCHED-CHAINAMINOTRANSFERVAL-RXN)
   no enzyme is linked to this step in the database
[L-leucine biosynthesis]
5. acetyl-CoA + 3-methyl-2-oxobutanoate + H2O => (2S)-2-isopropylmalate + coenzyme A + H+ (EC 2.3.3.13; 2-ISOPROPYLMALATESYN-RXN)
   enzyme: 2-isopropylmalate synthase, encoded by TP57577_TGAC_V2_GENE1107, TP57577_TGAC_V2_GENE10415
6. (2S)-2-isopropylmalate <=> 2-isopropylmaleate + H2O (EC 4.2.1.33; 3-ISOPROPYLMALISOM-RXN)
   enzyme: (2S)-2-isopropylmalate hydro-lyase (2-isopropylmaleate-forming), encoded by TP57577_TGAC_V2_GENE18564, TP57577_TGAC_V2_GENE10893, TP57577_TGAC_V2_GENE28479, TP57577_TGAC_V2_GENE23961
7. 2-isopropylmaleate + H2O <=> (2R,3S)-3-isopropylmalate (EC 4.2.1.33; RXN-8991)
   enzyme: 3-isopropylmalate dehydratase, encoded by TP57577_TGAC_V2_GENE18564, TP57577_TGAC_V2_GENE10893, TP57577_TGAC_V2_GENE28479, TP57577_TGAC_V2_GENE23961
8. (2R,3S)-3-isopropylmalate + NAD+ => (2S)-2-isopropyl-3-oxosuccinate + NADH + H+ (EC 1.1.1.85; 3-ISOPROPYLMALDEHYDROG-RXN)
   enzyme: 3-isopropylmalate dehydrogenase, encoded by TP57577_TGAC_V2_GENE16048, TP57577_TGAC_V2_GENE11536, TP57577_TGAC_V2_GENE20702, TP57577_TGAC_V2_GENE19151
9. H+ + (2S)-2-isopropyl-3-oxosuccinate => 4-methyl-2-oxopentanoate + CO2 (RXN-7800; spontaneous)
10. L-glutamate + 4-methyl-2-oxopentanoate <=> L-leucine + 2-oxoglutarate (EC 2.6.1.6, 2.6.1.42; BRANCHED-CHAINAMINOTRANSFERLEU-RXN)
   enzyme: leucine transaminase, encoded by TP57577_TGAC_V2_GENE27160, TP57577_TGAC_V2_GENE17780, TP57577_TGAC_V2_GENE27860, TP57577_TGAC_V2_GENE24672, TP57577_TGAC_V2_GENE2739, TP57577_TGAC_V2_GENE38787, TP57577_TGAC_V2_GENE22333, TP57577_TGAC_V2_GENE30214, TP57577_TGAC_V2_GENE3095
[L-isoleucine biosynthesis I (from threonine)]
11. L-threonine => (Z)-2-aminobutenoate + H2O (RXN-15122)
   enzyme: threonine deaminase, encoded by TP57577_TGAC_V2_GENE30344, TP57577_TGAC_V2_GENE21546
12. (Z)-2-aminobutenoate => 2-iminobutanoate (RXN-15121; spontaneous)
13. 2-iminobutanoate + H2O => 2-oxobutanoate + ammonium (EC 3.5.99.10; RXN-15123; spontaneous)
   follows step 11
14. H+ + pyruvate + 2-oxobutanoate => (S)-2-aceto-2-hydroxybutanoate + CO2 (EC 2.2.1.6; ACETOOHBUTSYN-RXN)
   no enzyme is linked to this step in the database
   follows step 11
15. H+ + (S)-2-aceto-2-hydroxybutanoate + NADPH => (R)-2,3-dihydroxy-3-methylpentanoate + NADP+ (EC 1.1.1.86; ACETOOHBUTREDUCTOISOM-RXN)
   no enzyme is linked to this step in the database
16. (R)-2,3-dihydroxy-3-methylpentanoate => (3S)-3-methyl-2-oxopentanoate + H2O (EC 4.2.1.9; DIHYDROXYMETVALDEHYDRAT-RXN)
   no enzyme is linked to this step in the database
17. L-glutamate + (3S)-3-methyl-2-oxopentanoate => L-isoleucine + 2-oxoglutarate (EC 2.6.1.42; BRANCHED-CHAINAMINOTRANSFERILEU-RXN)
   no enzyme is linked to this step in the database

Genes (34): TP57577_TGAC_V2_GENE36762, TP57577_TGAC_V2_GENE14204, TP57577_TGAC_V2_GENE6794, TP57577_TGAC_V2_GENE14245, TP57577_TGAC_V2_GENE8455, TP57577_TGAC_V2_GENE18322, TP57577_TGAC_V2_GENE24686, TP57577_TGAC_V2_GENE11127, TP57577_TGAC_V2_GENE11574, TP57577_TGAC_V2_GENE30661, TP57577_TGAC_V2_GENE30672, TP57577_TGAC_V2_GENE16630, TP57577_TGAC_V2_GENE35859, TP57577_TGAC_V2_GENE1107, TP57577_TGAC_V2_GENE10415, TP57577_TGAC_V2_GENE18564, TP57577_TGAC_V2_GENE10893, TP57577_TGAC_V2_GENE28479, TP57577_TGAC_V2_GENE23961, TP57577_TGAC_V2_GENE16048, TP57577_TGAC_V2_GENE11536, TP57577_TGAC_V2_GENE20702, TP57577_TGAC_V2_GENE19151, TP57577_TGAC_V2_GENE27160, TP57577_TGAC_V2_GENE17780, TP57577_TGAC_V2_GENE27860, TP57577_TGAC_V2_GENE24672, TP57577_TGAC_V2_GENE2739, TP57577_TGAC_V2_GENE38787, TP57577_TGAC_V2_GENE22333, TP57577_TGAC_V2_GENE30214, TP57577_TGAC_V2_GENE3095, TP57577_TGAC_V2_GENE30344, TP57577_TGAC_V2_GENE21546
